3-deoxy-D-manno-octulosonate biosynthesis in Stappia albiluteola

Class: Carbohydrate biosynthesis. Proteins placed by automatic annotation (unreviewed entries).

Sub-pathway: 3-deoxy-D-manno-octulosonate from D-ribulose 5-phosphate
Step 2 of 3: 3-deoxy-8-phosphooctulonate synthase (EC 2.5.1.55). Genes: kdsA (H2509_06625, A0A839ABJ7)
  D-arabinose 5-phosphate + phosphoenolpyruvate + H2O = 3-deoxy-alpha-D-manno-2-octulosonate-8-phosphate + phosphate [RHEA:14053]
